# Lipid metabolism > fatty acid metabolism > fatty acid degradation > alpha-oxidation

Organism: Solanum lycopersicum
Source: MapMan bin assignment (MapMan store resource 539)

Lipid metabolism > fatty acid metabolism > fatty acid degradation > alpha-oxidation > alpha dioxygenase (4):
LOC543896, alpha-DOX2, LOC101246396, LOC543895

Identifier: 5.1.9.4
Parent bin: Lipid metabolism > fatty acid metabolism > fatty acid degradation
Child terms with annotated genes: Lipid metabolism > fatty acid metabolism > fatty acid degradation > alpha-oxidation > alpha dioxygenase (4)
